# Mucin type O-glycan biosynthesis - Leptidea sinapis (Wood White)
KEGG pathway lsin00512
Organism: Leptidea sinapis (Wood White) (Eukaryotes > Animals > Insects > Lepidoptera)
The steps and any description are KEGG's general ones. This genome's genes are matched to them by orthology.
Class: Metabolism > Glycan biosynthesis and metabolism

[Reactions]
[Protein]-L-serine + UDP-N-acetyl-D-galactosamine => Tn antigen. UDP-N-acetyl-D-galactosamine + [Protein]-L-serine <=> UDP + Tn antigen (R05907, EC 2.4.1.41). Catalysed by polypeptide N-acetylgalactosaminyltransferase: Pgant7 (126967976), Pgant9 (126968463), 126968482, 126971618, 126975830, Pgant5 (126977471), 126977473, Pgant35A (126979042).
Tn antigen => Thomsen-Friedenreich antigen. UDP-D-galactose + Tn antigen <=> UDP + Thomsen-Friedenreich antigen (R05908, EC 2.4.1.122). Catalysed by glycoprotein-N-acetylgalactosamine 3-beta-galactosyltransferase: C1GalTA (126972834).
